Glycolysis in Clostridium amylolyticum

Class: Carbohydrate degradation. Proteins placed by automatic annotation (unreviewed entries).

Sub-pathway: D-glyceraldehyde 3-phosphate and glycerone phosphate from D-glucose
Step 2 of 4: glucose-6-phosphate isomerase (EC 5.3.1.9). Genes: SAMN05444401_0827 (A0A1M6BMB9), pgi (SAMN05444401_2670, A0A1M6I6Z1)
  alpha-D-glucose 6-phosphate = beta-D-fructose 6-phosphate [RHEA:11816]
Step 3 of 4: diphosphate--fructose-6-phosphate 1-phosphotransferase (EC 2.7.1.90). Genes: pfp (SAMN05444401_0847, A0A1M6BPL0), pfp (SAMN05444401_4117, A0A1M6MT68)
  beta-D-fructose 6-phosphate + diphosphate = beta-D-fructose 1,6-bisphosphate + phosphate + H(+) [RHEA:13613]
Step 3 of 4: 6-phosphofructokinase (EC 2.7.1.11). Genes: pfkA (SAMN05444401_2349, A0A1M6H2Y7), pfkA (SAMN05444401_3515, A0A1M6KW03)
  beta-D-fructose 6-phosphate + ATP = beta-D-fructose 1,6-bisphosphate + ADP + H(+) [RHEA:16109]

Sub-pathway: D-glyceraldehyde 3-phosphate from glycerone phosphate
Step 1 of 1: triose-phosphate isomerase (EC 5.3.1.1). Genes: tpiA (SAMN05444401_3030, A0A1M6JBI9)
  D-glyceraldehyde 3-phosphate = dihydroxyacetone phosphate [RHEA:18585]

Sub-pathway: pyruvate from D-glyceraldehyde 3-phosphate
Step 2 of 5: phosphoglycerate kinase (EC 2.7.2.3). Genes: pgk (SAMN05444401_3031, A0A1M6JBJ3)
  (2R)-3-phosphoglycerate + ATP = (2R)-3-phospho-glyceroyl phosphate + ADP [RHEA:14801]
Step 3 of 5: phosphoglycerate mutase (2,3-diphosphoglycerate-dependent) (EC 5.4.2.11); phosphoglycerate mutase (2,3-diphosphoglycerate-independent) (EC 5.4.2.12). Genes: gpmI (SAMN05444401_3029, A0A1M6JBL0)
  (2R)-2-phosphoglycerate = (2R)-3-phosphoglycerate [RHEA:15901]
Step 4 of 5: phosphopyruvate hydratase (EC 4.2.1.11). Genes: eno (SAMN05444401_3028, A0A1M6JB86)
  (2R)-2-phosphoglycerate = phosphoenolpyruvate + H2O [RHEA:10164]
Step 5 of 5: pyruvate kinase (EC 2.7.1.40). Genes: SAMN05444401_2350 (A0A1M6H328), SAMN05444401_2871 (A0A1M6IKY4)
  pyruvate + ATP = phosphoenolpyruvate + ADP + H(+) [RHEA:18157]
